# Glycerophospholipid metabolism - Streptococcus pseudoporcinus
KEGG pathway spsu00564
Organism: Streptococcus pseudoporcinus (Prokaryotes > Bacteria > Bacilli > Streptococcus)
Derived from the reference map by orthology, which does not show that the pathway is active here.
Class: Metabolism > Lipid metabolism

## Reactions
* Phosphatidate => CDP-diacylglycerol. CTP + Phosphatidate <=> Diphosphate + CDP-diacylglycerol (R01799, EC 2.7.7.41). Catalysed by phosphatidate cytidylyltransferase: cdsA (NCTC13786_00902).
* 1,2-Diacyl-sn-glycerol => Phosphatidate. ATP + 1,2-Diacyl-sn-glycerol <=> ADP + Phosphatidate (R02240, EC 2.7.1.107). Catalysed by diacylglycerol kinase (ATP): dagK_3 (NCTC13786_01975).
* sn-Glycero-3-phosphocholine => sn-Glycerol 3-phosphate + Choline. sn-Glycero-3-phosphocholine + H2O <=> Choline + sn-Glycerol 3-phosphate (R01030, EC 3.1.4.46). Catalysed by glycerophosphoryl diester phosphodiesterase: ugpQ_1 (NCTC13786_00766), ugpQ_2 (NCTC13786_01925).
* sn-Glycerol 3-phosphate <=> Glycerone phosphate. sn-Glycerol 3-phosphate + NAD+ <=> Glycerone phosphate + NADH + H+ (R00842, EC 1.1.1.94). Catalysed by glycerol-3-phosphate dehydrogenase (NAD(P)+): gpsA (NCTC13786_01355).
* 1-Acyl-sn-glycerol 3-phosphate => Phosphatidate. Phosphatidate + CoA <=> 1-Acyl-sn-glycerol 3-phosphate + Acyl-CoA (R02241, EC 2.3.1.51). Catalysed by 1-acyl-sn-glycerol-3-phosphate acyltransferase: plsC (NCTC13786_00664).
* sn-Glycerol 3-phosphate <=> Glycerone phosphate. sn-Glycerol 3-phosphate + NADP+ <=> Glycerone phosphate + NADPH + H+ (R00844, EC 1.1.1.94). Catalysed by glycerol-3-phosphate dehydrogenase (NAD(P)+): gpsA.
* sn-Glycerol 3-phosphate <=> Glycerone phosphate. sn-Glycerol 3-phosphate + Oxygen <=> Glycerone phosphate + Hydrogen peroxide (R00846, EC 1.1.3.21). Catalysed by alpha-glycerophosphate oxidase: glpO (NCTC13786_01601).
* sn-Glycerol 3-phosphate => 1-Acyl-sn-glycerol 3-phosphate. Acyl phosphate + sn-Glycerol 3-phosphate <=> 1-Acyl-sn-glycerol 3-phosphate + Orthophosphate (R12241, EC 2.3.1.275). Catalysed by acyl phosphate:glycerol-3-phosphate acyltransferase: plsY (NCTC13786_00326).
* sn-Glycero-3-phosphoethanolamine => Ethanolamine + sn-Glycerol 3-phosphate. sn-Glycero-3-phosphoethanolamine + H2O <=> Ethanolamine + sn-Glycerol 3-phosphate (R01470, EC 3.1.4.46). Catalysed by glycerophosphoryl diester phosphodiesterase: ugpQ_1, ugpQ_2.
* CDP-diacylglycerol => Phosphatidylglycerophosphate. CDP-diacylglycerol + sn-Glycerol 3-phosphate <=> CMP + Phosphatidylglycerophosphate (R01801, EC 2.7.8.5). Catalysed by CDP-diacylglycerol---glycerol-3-phosphate 3-phosphatidyltransferase: pgsA (NCTC13786_01225).
* Phosphatidylglycerophosphate => Phosphatidylglycerol. Phosphatidylglycerophosphate + H2O <=> Phosphatidylglycerol + Orthophosphate (R02029, EC 3.1.3.27). Catalysed by phosphatidylglycerophosphatase: NCTC13786_01660.
* Phosphatidylglycerol => Cardiolipin. 2 Phosphatidylglycerol <=> Cardiolipin + Glycerol (R07390, EC 2.7.8.-). Catalysed by cardiolipin synthase A/B: cls (NCTC13786_00247).
